# RNA processing > pre-mRNA splicing > U1/U2/U4/U5-associated Sm accessory ribonucleoprotein complex > component Sm-D3

Organism: Olea europaea
Source: MapMan bin assignment (PLAZA 5.0)

Genes assigned to this bin (3):
- Oeu058344.1
- Oeu033775.1
- Oeu008125.2

Identifier: 16.2.2.4
Parent bin: RNA processing > pre-mRNA splicing > U1/U2/U4/U5-associated Sm accessory ribonucleoprotein complex
